Biosynthesis of various antibiotics - Bacillus sonorensis
KEGG pathway bson00998
Organism: Bacillus sonorensis (Prokaryotes > Bacteria > Bacilli > Bacillus)
Genes are placed on KEGG's reference pathway by orthology. The organism may not use every step.
Class: Metabolism > Biosynthesis of other secondary metabolites

Kanosamine biosynthesis, glucose-6P => kanosamine (module M00877, complete in this genome)
(1) D-Glucose 6-phosphate => 3-Dehydro-D-glucose 6-phosphate. D-Glucose 6-phosphate + NAD+ <=> 3-Dehydro-D-glucose 6-phosphate + NADH + H+ (R10519, EC 1.1.1.361). Catalysed by glucose-6-phosphate 3-dehydrogenase: ntdC (S101395_00445), S101395_00446.
(2) 3-Dehydro-D-glucose 6-phosphate => Kanosamine 6-phosphate. Kanosamine 6-phosphate + 2-Oxoglutarate <=> 3-Dehydro-D-glucose 6-phosphate + L-Glutamate (R10698, EC 2.6.1.104). Catalysed by 3-dehydro-glucose-6-phosphate---glutamate transaminase: ntdA (S101395_00443).
(3) Kanosamine 6-phosphate => Kanosamine. Kanosamine 6-phosphate + H2O <=> Kanosamine + Orthophosphate (R10547, EC 3.1.3.92). Catalysed by kanosamine-6-phosphate phosphatase: ntdB (S101395_00444).

Further reactions
- Anthraniloyl-CoA => 2-Methylquinolin-4-ol. Anthraniloyl-CoA + 2 Malonyl-CoA <=> 2-Methylquinolin-4-ol + 3 CO2 + 3 CoA (R12049, EC 2.3.1.-). Catalysed by acyl carrier protein: S101395_03140.

Modules complete in this genome
- Kanosamine biosynthesis, glucose-6P => kanosamine (M00877)
